A KEGG organism pathway
Organism: Lactococcus formosensis (Prokaryotes > Bacteria > Bacilli > Lactococcus)
Derived from the reference map by orthology, which does not show that the pathway is active here.
Only part of this genome's gene assignments is listed here.

Reaction sequence 1
1. Chorismate <=> Isochorismate (R01717, EC 5.4.4.2). Catalysed by menaquinone-specific isochorismate synthase: LMK00_08065.
2. Isochorismate => 2-Succinyl-5-enolpyruvyl-6-hydroxy-3-cyclohexene-1-carboxylate. Isochorismate + 2-Oxoglutarate <=> 2-Succinyl-5-enolpyruvyl-6-hydroxy-3-cyclohexene-1-carboxylate + CO2 (R08165, EC 2.2.1.9). Catalysed by 2-succinyl-5-enolpyruvyl-6-hydroxy-3-cyclohexene-1-carboxylate synthase: menD (LMK00_08070).
3. 2-Succinyl-5-enolpyruvyl-6-hydroxy-3-cyclohexene-1-carboxylate => (1R,6R)-6-Hydroxy-2-succinylcyclohexa-2,4-diene-1-carboxylate. 2-Succinyl-5-enolpyruvyl-6-hydroxy-3-cyclohexene-1-carboxylate <=> (1R,6R)-6-Hydroxy-2-succinylcyclohexa-2,4-diene-1-carboxylate + Pyruvate (R08166, EC 4.2.99.20). Catalysed by 2-succinyl-6-hydroxy-2,4-cyclohexadiene-1-carboxylate synthase: menH (LMK00_08075).
4. (1R,6R)-6-Hydroxy-2-succinylcyclohexa-2,4-diene-1-carboxylate => 2-Succinylbenzoate. 2-Succinylbenzoate + H2O <=> (1R,6R)-6-Hydroxy-2-succinylcyclohexa-2,4-diene-1-carboxylate (R04031, EC 4.2.1.113). Catalysed by o-succinylbenzoate synthase: menC (LMK00_08090).
5. 2-Succinylbenzoate => 2-Succinylbenzoyl-CoA. ATP + 2-Succinylbenzoate + CoA <=> AMP + Diphosphate + 2-Succinylbenzoyl-CoA (R04030, EC 6.2.1.26). Catalysed by o-succinylbenzoate---CoA ligase: menE (LMK00_08085).
6. 2-Succinylbenzoyl-CoA <=> 1,4-Dihydroxy-2-naphthoyl-CoA. 2-Succinylbenzoyl-CoA <=> 1,4-Dihydroxy-2-naphthoyl-CoA + H2O (R07263, EC 4.1.3.36). Catalysed by naphthoate synthase: menB (LMK00_08080).
7. 1,4-Dihydroxy-2-naphthoyl-CoA => 1,4-Dihydroxy-2-naphthoate. 1,4-Dihydroxy-2-naphthoyl-CoA + H2O <=> 1,4-Dihydroxy-2-naphthoate + CoA (R07262, EC 3.1.2.28). Catalysed by 1,4-dihydroxy-2-naphthoyl-CoA hydrolase: LMK00_08095.
8. 1,4-Dihydroxy-2-naphthoate + all-trans-Polyprenyl diphosphate => Demethylmenaquinol. all-trans-Polyprenyl diphosphate + 1,4-Dihydroxy-2-naphthoate <=> Demethylmenaquinol + Diphosphate + CO2 (R10757, EC 2.5.1.74). Catalysed by 1,4-dihydroxy-2-naphthoate polyprenyltransferase: LMK00_00475.
9. Demethylmenaquinol => Menaquinol. Demethylmenaquinol + S-Adenosyl-L-methionine <=> Menaquinol + S-Adenosyl-L-homocysteine (R09736, EC 2.1.1.163). Catalysed by demethylmenaquinone methyltransferase / 2-methoxy-6-polyprenyl-1,4-benzoquinol methylase: LMK00_08605.

Further reactions
  2-Methoxy-6-all-trans-polyprenyl-1,4-benzoquinol => 5-Methoxy-2-methyl-3-(all-trans-polyprenyl)benzene-1,4-diol. S-Adenosyl-L-methionine + 2-Methoxy-6-all-trans-polyprenyl-1,4-benzoquinol <=> S-Adenosyl-L-homocysteine + 5-Methoxy-2-methyl-3-(all-trans-polyprenyl)benzene-1,4-diol (R09737, EC 2.1.1.201). Catalysed by demethylmenaquinone methyltransferase / 2-methoxy-6-polyprenyl-1,4-benzoquinol methylase: LMK00_08605.
  Phylloquinone => Phylloquinol. Phylloquinone + NADH + H+ <=> Phylloquinol + NAD+ (R03816, EC 1.6.5.2). Catalysed by NAD(P)H dehydrogenase (quinone): LMK00_08310.
  Menaquinone => Menaquinol. Menaquinone + H+ + NADH <=> Menaquinol + NAD+ (R02964, EC 1.6.5.2). Catalysed by NAD(P)H dehydrogenase (quinone): LMK00_08310.
  2-Polyprenyl-6-methoxy-1,4-benzoquinone + S-Adenosyl-L-methionine <=> 2-Polyprenyl-3-methyl-6-methoxy-1,4-benzoquinone + S-Adenosyl-L-homocysteine (R08774). Catalysed by demethylmenaquinone methyltransferase / 2-methoxy-6-polyprenyl-1,4-benzoquinol methylase: LMK00_08605.

The pathway described above: Ubiquinone and other terpenoid-quinone biosynthesis - Lactococcus formosensis
KEGG pathway lfo00130
Class: Metabolism > Metabolism of cofactors and vitamins

Modules complete in this genome
  Menaquinone biosynthesis, chorismate (+ polyprenyl-PP) => menaquinol (M00116)
